Organism: Pseudomonas oleovorans MOIL14HWK12
Category: Metabolite Pathway / Metabolic
Propagated by homology from SMP0000792

Summary:
L-Glutamine is transported into the cytoplasm through a glutamine ABC transporter. Once inside, L-glutamine is metabolized with glutaminase to produce an L-glutamic acid. This process can be reversed through a glutamine synthetase resulting in L-glutamine. L-glutamic acid can also be transported into the cytoplasm through various methods: a glutamate/aspartate:H+ symporter GltP, a glutamate:sodium symporter, or a glutamate/aspartate ABC transporter. L-Glutamic acid can proceed to L-glutamate metabolism or it can undergo a reversible reaction through a glutamate racemase resulting in D-glutamic acid. This compound can also be obtained from D-glutamine interacting with a glutaminase. D-Glutamic acid reacts with UDP-N-acetylmuramoyl-L-alanine through an ATP-driven UDP-N-acetylmuramoylalanine-D-glutamate ligase resulting in a UDP-N-acetylmuramoyl-L-alanyl-D-glutamate which is then integrated into peptidoglycan biosynthesis. UDP-N-acetylmuramoyl-L-alanine comes from the amino sugar and nucleotide sugar metabolism product, UDP-N-acetylmuraminate which reacts with L-alanine through an ATP-driven UDP-N-acetylmuramate-L-alanine ligase.

Compounds and other labels in the diagram:
Adenosine tetraphosphate; Ammonium; D-Glutamic acid; D-Glutamine; L-Alanine; L-Glutamic acid; L-Glutamine; UDP-N-acetylmuraminate; UDP-N-acetylmuramoyl-L-alanine; UDP-N-acetylmuramoyl-L-alanyl-D-glutamate

Pathway: D-Glutamine and D-Glutamate Metabolism (SMP0385351, PW393755)